One subsystem of AGORA2 Vibrio shilonii AK1, a genome-scale metabolic model of Vibrio shilonii AK1, version 2.01: 5 reactions and 8 genes.

1. N-acetylglutamate synthase, EC 2.3.1.1
   Acetyl-CoA + L-glutamate -> N-acetyl-L-glutamate(2-) + CoA + H+  (cytosol)
   Genes: Vibrio_shilonii_AK1__.RAST.CDS.3478 or Vibrio_shilonii_AK1__.RAST.CDS.4345 or Vibrio_shilonii_AK1__.RAST.CDS.3291 or Vibrio_shilonii_AK1__.RAST.CDS.1477

2. Acetylornithine deacetylase, reversible, EC 3.5.1.14, 3.5.1.16
   N(2)-acetyl-L-ornithine + H2O <-> Acetate + Ornithine  (cytosol)
   Genes: Vibrio_shilonii_AK1__.RAST.CDS.3295

3. ornithine carbamoyltransferase, EC 2.1.3.3
   Carbamoyl phosphate + Ornithine <-> L-citrulline + H+ + phosphate  (cytosol)
   Genes: Vibrio_shilonii_AK1__.RAST.CDS.1983 or Vibrio_shilonii_AK1__.RAST.CDS.4013

4. N-acetyl-g-glutamyl-phosphate reductase, EC 1.2.1.38
   2-acetamido-5-oxopentanoate + NADP+ + phosphate <-> N-acetyl-L-gamma-glutamyl phosphate(3-) + H+ + NADPH  (cytosol)
   Genes: Vibrio_shilonii_AK1__.RAST.CDS.3294

5. L-Glutamate 5-Semialdehyde Dehydratase (Spontaneous)
   L-Glutamate 5-semialdehyde -> 1-Pyrroline-5-carboxylate + H2O + H+  (cytosol)

Subsystem: Urea cycle